Lipid metabolism > lipid degradation > triacylglycerol lipase activities > diacyl-/triacylglycerol lipase activities > lipase (LIP)
Calamus simplicifolius, MapMan bin assignment (PLAZA 5.0)

Identifier: 5.7.1.2.2
Parent bin: Lipid metabolism > lipid degradation > triacylglycerol lipase activities > diacyl-/triacylglycerol lipase activities

Genes assigned to this bin (9):
CALSI_Maker00038914, CALSI_Maker00033967, CALSI_Maker00032365, CALSI_Maker00037609, CALSI_Maker00000692, CALSI_Maker00002330, CALSI_Maker00020072, CALSI_Maker00006903, CALSI_Maker00030414
